XMP biosynthesis via de novo pathway in Corynebacterium diphtheriae NCTC 13129

Class: Purine metabolism. Proteins placed by automatic annotation (unreviewed entries).

Sub-pathway: XMP from IMP
Step 1 of 1: IMP dehydrogenase (EC 1.1.1.205). Genes: guaB (DIP0580, Q6NJ33)
  IMP + NAD(+) + H2O = XMP + NADH + H(+) [RHEA:11708]
